Tetrahydrofolate interconversion in Polynucleobacter cosmopolitanus

Class: One-carbon metabolism. Proteins placed by automatic annotation (unreviewed entries).

Member: glycine hydroxymethyltransferase (EC 2.1.2.1). Genes: glyA (AOC33_03955, A0A229FXF3)
  (6R)-5,10-methylene-5,6,7,8-tetrahydrofolate + glycine + H2O = (6S)-5,6,7,8-tetrahydrofolate + L-serine [RHEA:15481]
Member: methylenetetrahydrofolate reductase (NADH) (EC 1.5.1.54); methylenetetrahydrofolate reductase [NAD(P)H] (EC 1.5.1.20). Genes: metF (AOC33_01795, A0A229FV18)
  (6S)-5-methyl-5,6,7,8-tetrahydrofolate + NAD(+) = (6R)-5,10-methylene-5,6,7,8-tetrahydrofolate + NADH + H(+) [RHEA:19821]
Member: methylenetetrahydrofolate dehydrogenase (NADP(+)) (EC 1.5.1.5); methenyltetrahydrofolate cyclohydrolase (EC 3.5.4.9). Genes: folD (AOC33_08610, A0A229FSL9)
  (6R)-5,10-methylene-5,6,7,8-tetrahydrofolate + NADP(+) = (6R)-5,10-methenyltetrahydrofolate + NADPH [RHEA:22812]
  (6R)-5,10-methenyltetrahydrofolate + H2O = (6R)-10-formyltetrahydrofolate + H(+) [RHEA:23700]
